Organism: Utricularia gibba
Source: MapMan bin assignment (PLAZA 5.0)

Genes assigned to this bin (2):
- unitig_91.g26501
- unitig_87.g27946

MapMan bin: Photosynthesis > photophosphorylation > photosystem I > PS-I complex > apoprotein component PsaB
Identifier: 1.1.4.2.2
Parent bin: Photosynthesis > photophosphorylation > photosystem I > PS-I complex
